A KEGG organism pathway
Organism: Streptomyces nodosus (Prokaryotes > Bacteria > Actinomycetota > Streptomyces)
The steps and any description are KEGG's general ones. This genome's genes are matched to them by orthology.

## Reactions
* 2-Bromomaleylacetate => 2-Maleylacetate. 2-Bromomaleylacetate + NADH + H+ <=> 2-Maleylacetate + NAD+ + Bromide (R07781, EC 1.3.1.32). Catalysed by maleylacetate reductase: CP978_05650.
* 5-Fluoromuconolactone => 2-Maleylacetate. 5-Fluoromuconolactone + H2O <=> 2-Maleylacetate + Hydrofluoric acid (R08120, EC 3.1.1.45). Catalysed by carboxymethylenebutenolidase: CP978_32500.
* 4-Fluoromuconolactone => 2-Maleylacetate. 4-Fluoromuconolactone + H2O <=> 2-Maleylacetate + Hydrofluoric acid (R08121, EC 3.1.1.45). Catalysed by carboxymethylenebutenolidase: CP978_32500.

## Compounds on the reference map, across all species
Catechol; 2-Maleylacetate; 2-Chlorobenzoate; 2-Fluorobenzoate; 3-Fluorobenzoate; 4-Chlorobenzoate; 4-Fluorobenzoate; 4-Fluorobenzoyl-CoA; 4-Hydroxybenzoyl-CoA; 3,5-Dibromo-4-hydroxybenzoate; Bromoxynil; 4-Chlorobenzoyl-CoA; 2,4-Dichlorobenzoate; 2,4-Dichlorobenzoyl-CoA; Fluorobenzene; 3,5-Dibromo-4-hydroxybenzamide; 2,6-Dibromophenol; 2,6-Dibromohydroquinone; 2-Bromomaleylacetate; 3-Fluorocatechol; 4-Fluorocatechol; 3-Fluoro-cis,cis-muconate; 2-Fluoro-cis,cis-muconate; 4-Fluoromuconolactone; 5-Fluoromuconolactone; 3-Fluorocyclohexadiene-cis,cis-1,2-diol-1-carboxylate; 5-Fluorocyclohexadiene-cis,cis-1,2-diol-1-carboxylate; 4-Fluorocyclohexadiene-cis,cis-1,2-diol-1-carboxylate; 6-Fluorocyclohexadiene-cis,cis-1,2-diol-1-carboxylate; 2-Fluorocyclohexadiene-cis,cis-1,2-diol-1-carboxylate; 4-Fluorocyclohexadiene-cis,cis-1,2-diol; 1-Fluorocyclohexadiene-cis,cis-1,2-diol

Name of this pathway: Fluorobenzoate degradation - Streptomyces nodosus
KEGG pathway snq00364
Class: Metabolism > Xenobiotics biodegradation and metabolism

## Related pathways
* Benzoate degradation; Dioxin degradation
